RNA processing > organelle machinery > pre-mRNA splicing > plastidial RNA splicing > group-II intron splicing > basal splicing factor (WTF1)
Populus trichocarpa, MapMan bin assignment (PLAZA 5.0)

Identifier: 16.11.4.1.1.4
Parent bin: RNA processing > organelle machinery > pre-mRNA splicing > plastidial RNA splicing > group-II intron splicing

Genes assigned to this bin (2):
- LOC18096373 (protein WHAT'S THIS FACTOR 1 homolog, chloroplastic)
- LOC7494144 (protein WHAT'S THIS FACTOR 1 homolog, chloroplastic)
